Organism: Acinetobacter venetianus RAG-1 = CIP 110063. Proteins placed by automatic annotation (unreviewed entries).

Sub-pathway: L-serine from 3-phospho-D-glycerate
Step 1 of 3: phosphoglycerate dehydrogenase (EC 1.1.1.95); 2-oxoglutarate reductase (EC 1.1.1.399). Genes: F959_00806 (N8ZWC2)
  (2R)-3-phosphoglycerate + NAD(+) = 3-phosphooxypyruvate + NADH + H(+) [RHEA:12641]
  (R)-2-hydroxyglutarate + NAD(+) = 2-oxoglutarate + NADH + H(+) [RHEA:49612]
Step 2 of 3: phosphoserine transaminase (EC 2.6.1.52). Genes: serC (F959_01287, N8YLP5)
  O-phospho-L-serine + 2-oxoglutarate = 3-phosphooxypyruvate + L-glutamate [RHEA:14329]
  4-(phosphooxy)-L-threonine + 2-oxoglutarate = (R)-3-hydroxy-2-oxo-4-phosphooxybutanoate + L-glutamate [RHEA:16573]
Step 3 of 3: phosphoserine phosphatase (EC 3.1.3.3). Genes: F959_01046 (N8YN52)
  O-phospho-D-serine + H2O = D-serine + phosphate [RHEA:24873]
  O-phospho-L-serine + H2O = L-serine + phosphate [RHEA:21208]

Pathway: L-serine biosynthesis (amino-acid biosynthesis) in Acinetobacter venetianus RAG-1 = CIP 110063.
